GABA synthesis

Organism: Drosophila melanogaster
Source: Reactome R-DME-888568; GO: GABA biosynthetic process (GO:0009449)

Inferred computationally, by protein orthology, from the curated human pathway; names of forms and residue numbers follow that pathway's proteins.

Part of: GABA synthesis, release, reuptake and degradation

PMID: 12467378, 9871412, 9777630

Steps (the source gives no order):

Step 1. Synthesis of GABA by GAD1
L-Glu + H+ → CO2 + GABA
Location: cytosol
Enzyme or catalyst: PXLP-K405-GAD1 dimer [clathrin-sculpted gamma-aminobutyric acid transport vesicle membrane], glutamate decarboxylase activity (EC 4.1.1.15)
Where:
  L-Glu = L-glutamate(1-)
  GABA = gamma-aminobutyric acid zwitterion
  PXLP-K405-GAD1 dimer = complex of 2 PXLP-K405-GAD1 (Gad1)
  PXLP-K405-GAD1 (Gad1): with N6-pyridoxal phosphate-L-lysine at 405
PMID: 17767149, 16759710

Step 2. Synthesis of GABA by GAD2
L-Glu + H+ → CO2 + GABA
Location: cytosol
Enzyme or catalyst: PXLP-GAD dimers [clathrin-sculpted gamma-aminobutyric acid transport vesicle membrane], glutamate decarboxylase activity (EC 4.1.1.15)
Where:
  PXLP-GAD dimers = any of PXLP-K396-GAD2 dimer, PXLP-GAD1:PXLP-GAD2
  PXLP-K396-GAD2 dimer = complex of 2 PXLP-K396-GAD2 (Gad1)
  PXLP-K396-GAD2 (Gad1): with N6-pyridoxal phosphate-L-lysine at 396
  PXLP-GAD1:PXLP-GAD2 = complex of PXLP-K396-GAD2 (Gad1), PXLP-K405-GAD1 (Gad1)
PMID: 14691540
Leads on, in another pathway, to: Loading of GABA into clathrin sculpted GABA transport vesicle lumen (in GABA synthesis, release, reuptake and degradation)

Members (1): Gad1